Organism: Sediminibacterium goheungense. Proteins placed by automatic annotation (unreviewed entries).

Member: glucuronate isomerase (EC 5.3.1.12). Genes: uxaC (BC659_0864, A0A4R6J0P5)
  D-glucuronate = D-fructuronate [RHEA:13049]
  aldehydo-D-galacturonate = keto-D-tagaturonate [RHEA:27702]
Member: mannonate dehydratase (EC 4.2.1.8). Genes: uxuA (BC659_0496, A0A4R6IZV0)
  D-mannonate = 2-dehydro-3-deoxy-D-gluconate + H2O [RHEA:20097]

Pathway: pentose and glucuronate interconversion (carbohydrate metabolism) in Sediminibacterium goheungense.
